AGORA2 Eubacterium desmolans ATCC 43058, a genome-scale metabolic model of Eubacterium desmolans ATCC 43058: subsystems with one or two reactions

Aminobenzoate degradation
- 4-nitrophenyl phosphate(2-) + Water => proton + hydrogenphosphate + 4-Hydroxynitrobenzene, p-Nitrophenol in the cytosol. 4-Nitrophenyl phosphate phosphohydrolase (EC 3.1.3.1, 3.1.3.2, 3.1.3.41), encoded by g.241166.CDS.1319 or g.241166.CDS.2293.
- Benzamide + Water => benzoate + Ammonium in the cytosol. Acylamide aminohydrolase (EC 3.5.1.4), encoded by g.241166.CDS.1901 or g.241166.CDS.253.

Beta-alanine metabolism
- 4-Aminobutanal + Water + Nicotinamide adenine dinucleotide => 4-Aminobutanoate + 2 proton + Nicotinamide adenine dinucleotide - reduced in the cytosol. Aminobutyraldehyde Dehydrogenase (EC 1.2.1.-, 1.2.1.19, 1.2.1.3), encoded by g.241166.CDS.1682.
- L-aspartate + proton => beta-alanine + Carbon dioxide in the cytosol. Aspartate 1-Decarboxylase (EC 4.1.1.11, 4.1.1.15), encoded by g.241166.CDS.840 or g.241166.CDS.1299.

Glutathione metabolism
- L-cysteinylglycine + Water => L-cysteine + Glycine in the cytosol. Alanyl Aminopeptidase (Cys-Gly) (EC 3.4.11.1, 3.4.11.2, 3.4.11.23, 3.4.13.-, 3.4.13.18), encoded by g.241166.CDS.116 or g.241166.CDS.1336 or g.241166.CDS.225.

Biotin metabolism
- Biotinyl-5-AMP + Diphosphate => ATP + Biotin + proton in the cytosol. biotin-[acetyl-CoA-carboxylase] ligase, irreversible (EC 6.2.1.11, 6.3.4.9, 6.3.4.10, 6.3.4.11, 6.3.4.15), encoded by g.241166.CDS.2053.
- Holocarboxylase (biotin covalent bound to Lys residue of apoC) + ATP + Bicarbonate => ADP + Carboxybiotin-carboxyl-carrier protein + proton + hydrogenphosphate in the cytosol. biotin-carboxyl-carrier-protein:carbon-dioxide ligase (ADP-forming), encoded by g.241166.CDS.2363 and g.241166.CDS.2053 and g.241166.CDS.2053 and g.241166.CDS.2659.

Benzoate degradation
- 2-Carboxy-2,5-dihydro-5-oxofuran-2-acetate + proton => 5-Oxo-4,5-dihydrofuran-2-acetate + Carbon dioxide in the cytosol. 4-carboxymuconolactone decarboxylase (EC 4.1.1.44), encoded by g.241166.CDS.416.

Nucleotide sugar metabolism
- dTTP + D-Glucose 1-phosphate + proton => dTDP-glucose(2-) + Diphosphate in the cytosol. Glucose-1-Phosphate Thymidylyltransferase (EC 2.7.7.24), encoded by g.241166.CDS.1121 or g.241166.CDS.2545.
- dTDP-glucose(2-) => dTDP-4-dehydro-6-deoxy-alpha-D-glucose(2-) + Water in the cytosol. DTDPglucose 4, 6-Dehydratase (EC 4.2.1.46), encoded by g.241166.CDS.1739.

Ascorbate and aldarate metabolism
- D-Galactarate => 5-Dehydro-4-deoxy-D-glucarate + Water in the cytosol. galactarate dehydratase (EC 4.2.1.42), encoded by g.241166.CDS.1739.

tRNA Charging
- L-Glutamyl-tRNA(Glu) + proton + Nicotinamide adenine dinucleotide phosphate - reduced => L-Glutamate 1-semialdehyde + Nicotinamide adenine dinucleotide phosphate + tRNA (Glu) in the cytosol. glutamyl-tRNA reductase (EC 1.2.1.70), encoded by g.241166.CDS.644.
- ATP + L-glutamate + tRNA (Glu) => AMP + L-Glutamyl-tRNA(Glu) + Diphosphate in the cytosol. Glutamyl-tRNA synthetase (EC 6.1.1.17), encoded by g.241166.CDS.2330.

Lipopolysaccharide biosynthesis
- CTP + 3-Deoxy-D-manno-2-octulosonate => CMP-3-deoxy-D-manno-octulosonate + Diphosphate in the cytosol. 3-deoxy-manno-octulosonate cytidylyltransferase (EC 2.7.7.38), encoded by g.241166.CDS.1559.

Taurine and hypotaurine metabolism
- L-cysteate(1-) + proton => Carbon dioxide + Taurine in the cytosol. 3-Sulfoalanine Carboxy-Lyase (EC 4.1.1.15, 4.1.1.29), encoded by g.241166.CDS.1299 or g.241166.CDS.840.

Squalene and cholesterol synthesis
- ATP + (R)-mevalonate => (R)-5-phosphonatomevalonate(3-) + ADP + proton in the cytosol. Mevalonate Kinase (ATP) Cytosol, encoded by g.241166.CDS.1643.

Unassigned
- proton + Oxaloacetate => Carbon dioxide + Pyruvate in the cytosol. Oxaloacetate Decarboxylase (EC 1.1.1.38, 1.1.1.40, 4.1.1.-, 4.1.1.3), encoded by g.241166.CDS.230 or (g.241166.CDS.483 or g.241166.CDS.780).
- ATP + D-glycerate => 3-Phospho-D-glycerate + ADP + proton in the cytosol. ATP:(R)-Glycerate 3-Phosphotransferase Ec:2.7.1.31, encoded by g.241166.CDS.2507.

Oxidative phosphorylation
- Water + Diphosphate => proton + 2 hydrogenphosphate in the cytosol. Inorganic Diphosphatase (EC 3.6.1.1), encoded by g.241166.CDS.464 or g.241166.CDS.410.

Vitamin A metabolism
- Nicotinamide adenine dinucleotide + All-trans-Retinol <=> proton + Nicotinamide adenine dinucleotide - reduced + All-trans-Retinal in the cytosol. Retinol Dehydrogenase (All-Trans) (EC 1.1.1.1, 1.1.1.105), encoded by g.241166.CDS.2781 or g.241166.CDS.2283 or g.241166.CDS.457 or g.241166.CDS.1835 or g.241166.CDS.2005.

Carbon fixation in photosynthetic organisms
- Water + Sedoheptulose 1,7-bisphosphate => hydrogenphosphate + Sedoheptulose 7-phosphate in the cytosol. Sedoheptulose 1,7-bisphosphate 1-phosphohydrolase, encoded by g.241166.CDS.1338.

Selenoamino acid metabolism
- ATP + Water + Selenide => AMP + hydrogenphosphate + Selenophosphate in the cytosol. Selenophosphate Synthase (EC 2.7.9.3), encoded by g.241166.CDS.1747.

Naphthalene degradation
- Naphthyl-2-methyl-succinic acid + Succinyl-CoA <=> Naphthyl-2-methyl-succinyl-CoA + Succinate in the cytosol. Acetyl-CoA:acetoacetyl-CoA transferase, alpha subunit (EC 2.8.3.8) (EC 2.8.3.-), encoded by g.241166.CDS.14 and unknown gene.

Steroid metabolism
- 3beta-hydroxyandrost-5-en-17-one 3-sulfate(1-) + Water => 3beta-hydroxyandrost-5-en-17-one + proton + sulfate in the cytosol. Steryl-Sulfatase (EC 3.1.6.2), encoded by g.241166.CDS.1165 or g.241166.CDS.1091 or g.241166.CDS.1291.

ROS detoxification
- Hydrogen peroxide + Reduced thioredoxin => 2 Water + Oxidized thioredoxin in the cytosol. hydrogen peroxide reductase (thioredoxin) (EC 1.11.1.7), encoded by g.241166.CDS.1169 or g.241166.CDS.2752 or g.241166.CDS.1822.

Bile acid synthesis
- Nicotinamide adenine dinucleotide + 5beta-cholestane-3alpha,7alpha,26-triol <=> proton + Nicotinamide adenine dinucleotide - reduced + 3alpha,7alpha-dihydroxy-5beta-cholestan-26-al in the cytosol. Alcohol Dehydrogenase Bile Acid Biosynthesis, encoded by g.241166.CDS.2781 or g.241166.CDS.2283 or g.241166.CDS.2005 or g.241166.CDS.1835 or g.241166.CDS.457.